3',5'-cyclic di-GMP biosynthesis in [Enterobacter] lignolyticus SCF1

Class: Purine metabolism. Proteins placed by automatic annotation (unreviewed entries).

Member: diguanylate cyclase (EC 2.7.7.65). Genes: Entcl_1795 (E3G208), Entcl_0774 (E3G434)
  2 GTP = 3',3'-c-di-GMP + 2 diphosphate [RHEA:24898]
